Vitamin B6 metabolism in Photobacterium phosphoreum
Subsystem of Photobacterium_phosphoreum_S49_bc44_testmultiplegenomes (TheMEMOLab/SalmonMicrobialGenomeAtlas_SMGA), a genome-scale metabolic model of Photobacterium phosphoreum. It holds 14 reactions and 11 genes.

- D-Erythrose 4-phosphate + Water + Nicotinamide adenine dinucleotide <-> 4-Phospho-D-erythronate + 2 proton + Nicotinamide adenine dinucleotide - reduced in the cytosol. Erythrose 4-phosphate dehydrogenase (EC 1.2.1.72), encoded by Photobacterium_phosphoreum_S49_bc44__testmultiplegenomes.RAST.CDS.2427.
- 4-Phospho-D-erythronate + Nicotinamide adenine dinucleotide <-> proton + Nicotinamide adenine dinucleotide - reduced + 2-Oxo-3-hydroxy-4-phosphobutanoate in the cytosol. Erythronate 4-phosphate (4per) dehydrogenase (EC 1.1.1.290), encoded by Photobacterium_phosphoreum_S49_bc44__testmultiplegenomes.RAST.CDS.2853.
- L-glutamate + 2-Oxo-3-hydroxy-4-phosphobutanoate <-> 2-Oxoglutarate + O-Phospho-4-hydroxy-L-threonine in the cytosol. O-Phospho-4-hydroxy-L-threonine:2-oxoglutarate aminotransferase (EC 2.6.1.52), encoded by Photobacterium_phosphoreum_S49_bc44__testmultiplegenomes.RAST.CDS.739.
- Water + O-Phospho-4-hydroxy-L-threonine -> 4-Hydroxy-L-threonine + hydrogenphosphate in the cytosol. 4-Hydroxy-L-threonine synthase (EC 4.2.3, 4.2.3.1), encoded by Photobacterium_phosphoreum_S49_bc44__testmultiplegenomes.RAST.CDS.1419.
- Nicotinamide adenine dinucleotide + O-Phospho-4-hydroxy-L-threonine <-> 2-Amino-3-oxo-4-phosphonooxybutyrate + proton + Nicotinamide adenine dinucleotide - reduced in the cytosol. NAD-dependent threonine 4-phosphate dehydrogenase, encoded by Photobacterium_phosphoreum_S49_bc44__testmultiplegenomes.RAST.CDS.1567 or Photobacterium_phosphoreum_S49_bc44__testmultiplegenomes.RAST.CDS.1568.
- Nicotinamide adenine dinucleotide + O-Phospho-4-hydroxy-L-threonine <-> 3-Amino-2-oxopropyl phosphate + Carbon dioxide + Nicotinamide adenine dinucleotide - reduced in the cytosol. 4-(phosphonooxy)threonine:NAD oxidoreductase, encoded by Photobacterium_phosphoreum_S49_bc44__testmultiplegenomes.RAST.CDS.1567 or Photobacterium_phosphoreum_S49_bc44__testmultiplegenomes.RAST.CDS.1568.
- 3-Amino-2-oxopropyl phosphate + 1-deoxy-D-xylulose 5-phosphate -> 2 Water + proton + Pyridoxine 5-phosphate + hydrogenphosphate in the cytosol. pyridoxine 5-phosphate synthase, encoded by Photobacterium_phosphoreum_S49_bc44__testmultiplegenomes.RAST.CDS.2467 or Photobacterium_phosphoreum_S49_bc44__testmultiplegenomes.RAST.CDS.2466.
- O2 + Pyridoxine 5-phosphate -> Hydrogen peroxide + Pyridoxal 5-phosphate in the cytosol. Pyridoxine 5-Phosphate Oxidase, encoded by Photobacterium_phosphoreum_S49_bc44__testmultiplegenomes.RAST.CDS.4088.
- Water + Pyridoxal 5-phosphate -> hydrogenphosphate + Pyridoxal in the cytosol. Pyridoxal 5-Phosphate Phosphatase (EC 3.1.3.74), encoded by Photobacterium_phosphoreum_S49_bc44__testmultiplegenomes.RAST.CDS.2007.
- ATP + Pyridoxal -> ADP + proton + Pyridoxal 5-phosphate in the cytosol. Pyridoxal Kinase (EC 2.7.1.35), encoded by Photobacterium_phosphoreum_S49_bc44__testmultiplegenomes.RAST.CDS.4315.
- Nicotinamide adenine dinucleotide + Pyridoxine 5-phosphate -> proton + Nicotinamide adenine dinucleotide - reduced + Pyridoxal 5-phosphate in the cytosol. pyridoxine 5-phosphate oxidase (anaerboic, no gene assigned.
- ATP + Pyridoxamine -> ADP + proton + Pyridoxamine 5-phosphate in the cytosol. Pyridoxamine Kinase (EC 2.7.1.35), encoded by Photobacterium_phosphoreum_S49_bc44__testmultiplegenomes.RAST.CDS.4315.
- Water + O2 + Pyridoxamine 5-phosphate -> Hydrogen peroxide + Ammonium + Pyridoxal 5-phosphate in the cytosol. Pyridoxamine 5-Phosphate Oxidase, encoded by Photobacterium_phosphoreum_S49_bc44__testmultiplegenomes.RAST.CDS.4088.
- ATP + Pyridoxine -> ADP + proton + Pyridoxine 5-phosphate in the cytosol. Pyridoxine Kinase (EC 2.7.1.35), encoded by Photobacterium_phosphoreum_S49_bc44__testmultiplegenomes.RAST.CDS.4315.